L-proline degradation into L-glutamate in Mycolicibacterium austroafricanum

Class: Amino-acid degradation. Proteins placed by automatic annotation (unreviewed entries).

Sub-pathway: L-glutamate from L-proline
Step 1 of 2: proline dehydrogenase (EC 1.5.5.2). Genes: fadM (AELLOGFF_04506, A0A5S9QUS9)
  L-proline + a quinone = (S)-1-pyrroline-5-carboxylate + a quinol + H(+) [RHEA:23784]
Step 2 of 2: L-glutamate gamma-semialdehyde dehydrogenase (EC 1.2.1.88). Genes: rocA1 (AELLOGFF_04507, A0A5S9QVM5)
  L-glutamate 5-semialdehyde + NAD(+) + H2O = L-glutamate + NADH + 2 H(+) [RHEA:30235]
